Organism: Ectothiorhodosinus mongolicus. Proteins placed by automatic annotation (unreviewed entries).

Sub-pathway: FAD from FMN
Step 1 of 1: FAD synthase (EC 2.7.7.2); riboflavin kinase (EC 2.7.1.26). Genes: SAMN05216526_1259 (A0A1R3VYD8)
  FMN + ATP + H(+) = FAD + diphosphate [RHEA:17237]
  riboflavin + ATP = FMN + ADP + H(+) [RHEA:14357]

Pathway: FAD biosynthesis (cofactor biosynthesis) in Ectothiorhodosinus mongolicus.
